XMP biosynthesis via de novo pathway in Streptomyces subrutilus

Class: Purine metabolism. Proteins placed by automatic annotation (unreviewed entries).

Sub-pathway: XMP from IMP
Step 1 of 1: IMP dehydrogenase (EC 1.1.1.205). Genes: guaB (BGK67_20215, A0A1E5PV62), guaB (CP968_13650, A0A5P2ULD3)
  IMP + NAD(+) + H2O = XMP + NADH + H(+) [RHEA:11708]
